EMBL GEMs Haemophilus parasuis SH0165: genome-scale metabolic model of Haemophilus parasuis SH0165
Built automatically with CarveMe from the RefSeq genome (Machado et al. 2018, PMID 30192979).

The model has 1641 reactions, 1192 metabolites and 628 genes. Metabolites by compartment: cytosol 711, periplasm 273, extracellular space 208.
The model file names no subsystems; reactions are grouped by the subsystem or pathway that their identifiers have in BiGG, VMH, KEGG or MetaCyc, so a group may be only a fragment of its pathway.

Subsystems (reactions, genes):
- Exchange and demand reactions: 210, 0
- Transport, Outer Membrane Porin: 171, 3
- Glycerophospholipid metabolism: 132, 13
- Transport, Inner Membrane: 131, 80
- Cofactor and Prosthetic Group Biosynthesis: 123, 101
- Cell Envelope Biosynthesis: 119, 37
- Nucleotide Salvage Pathway: 103, 42
- Alternate Carbon Metabolism: 71, 51
- Membrane Lipid Metabolism: 52, 19
- Transport: 51, 62
- Lipopolysaccharide Biosynthesis / Recycling: 49, 30
- Transport, extracellular: 39, 26
- Inorganic Ion Transport and Metabolism: 30, 20
- Murein Recycling: 28, 25
- Oxidative Phosphorylation: 25, 23
- Purine and Pyrimidine Biosynthesis: 22, 17
- Tyrosine, Tryptophan, and Phenylalanine Metabolism: 20, 20
- Transport, Outer Membrane: 19, 5
- Methionine Metabolism: 19, 12
- Glycolysis / Gluconeogenesis: 18, 21
- Arginine and proline metabolism: 16, 15
- Valine, leucine, and isoleucine metabolism: 15, 13
- Threonine and Lysine Metabolism: 14, 13
- Reactions with no subsystem: 13, 5
- Cysteine Metabolism: 12, 16
- Citric Acid Cycle: 11, 14
- Pentose phosphate pathway: 11, 9
- Murein Biosynthesis: 11, 8
- Glycine and Serine Metabolism: 9, 8
- Alanine and Aspartate Metabolism: 8, 8
- Folate Metabolism: 8, 5
- Aromatic Compounds Degradation, B Ketoadipate pathway: 5, 1
- Nitrogen metabolism: 5, 9
- Anaplerotic Reactions: 5, 6
- Pyruvate metabolism: 4, 7
- Fatty Acid Metabolism: 4, 0
- NAD Metabolism: 4, 1
- Amino Acid Metabolism: 3, 1
- Glutamate metabolism: 3, 2
- Methylglyoxal Metabolism: 3, 3
- Lipids: 2, 1
- Fatty Acid Degradation: 2, 1
- ATP-driven transport: 2, 4
- Nucleotides: 2, 1
- Riboflavin metabolism: 2, 2
- Energy Metabolism: 2, 0
- Glyoxylate and dicarboxylate metabolism: 2, 1
- Biomass and maintenance functions: 2, 3
- Glycine, serine, alanine, and threonine metabolism: 2, 1
- Benzoate degradation: 1, 0
- Thiamine metabolism: 1, 0
- Alternate Carbon and Nitrogen source, Amines and Polyamines Metabolism: 1, 1
- UTP/CTP de novo Synthesis: 1, 0
- Fatty acid activation: 1, 1
- Calvin cycle/Pentose phosphate pathway: 1, 1
- Purine metabolism: 1, 1
- Butanoate metabolism: 1, 1
- Central Metabolism: 1, 1
- Carbohydrates and related molecules: 1, 0
- Nucleotide Metabolism: 1, 1
- TCA cycle: 1, 0
- Polyprenyl Metabolism: 1, 1
- 1 2 Propanediol Catabolism: 1, 0
- Inositol Metabolism: 1, 1
- Folate biosynthesis: 1, 1
- Putative Transporters: 1, 1
- Histidine metabolism: 1, 1
- Raffinose Metabolism: 1, 1
- Pentose and glucuronate interconversions: 1, 0
- Amino acids and related molecules: 1, 1
- Oxidoreduction of electron transfer metabolites: 1, 0
- SUCC transport: 1, 1
- FUM transport: 1, 2
- Phosphate and sulfur: 1, 1
- Cofactor and Prosthetic Group Metabolism: 1, 3
- Tryptophan metabolism: 1, 1

Biomass reaction Biomass reaction: 0.000215957 10-Formyltetrahydrofolate + 0.497466 L-Alanine + 0.000215957 S-Adenosyl-L-methionine + 0.286451 L-Arginine + 0.233442 L-Asparagine + 0.233442 L-Aspartate + 52.4155 ATP + 0.00504062 Calcium + 0.00504062 Chloride + 0.000557809 Coenzyme A + 9.68419e-05 Co2+ + 0.129292 CTP + 0.000686609 Cu2+ + 0.0886878 L-Cysteine + 0.0253397 DATP + 0.0261638 DCTP + 0.0261638 DGTP + 0.0253397 DTTP + 0.000215957 Flavin adenine dinucleotide oxidized + 0.00650293 Fe2+ + 0.00756142 Fe3+ + 0.254849 L-Glutamine + 0.254849 L-Glutamate + 0.59329 Glycine + 0.208303 GTP + 47.0666 H2O + 0.0917461 L-Histidine + 0.281354 L-Isoleucine + 0.189029 Potassium + 0.436303 L-Leucine + 0.332324 L-Lysine + 0.148832 L-Methionine + 0.00840103 Magnesium + 0.000215957 5,10-Methylenetetrahydrofolate + 0.000669178 Mn2+ + 9.68419e-05 Menaquinol 8 + 0.00177318 Nicotinamide adenine dinucleotide + 0.000432883 Nicotinamide adenine dinucleotide phosphate + 0.179414 L-Phenylalanine + 0.214074 L-Proline + 0.000215957 Pyridoxal 5'-phosphate + 0.000215957 Riboflavin + 0.208977 L-Serine + 0.004201 Sulfate + 0.000215957 5,6,7,8-Tetrahydrofolate + 0.000215957 Thiamine diphosphate + 0.245675 L-Threonine + 0.0550478 L-Tryptophan + 0.133541 L-Tyrosine + 0.0968419 Undecaprenyl-diphospho-N-acetylmuramoyl-(N-acetylglucosamine)-L-ala-D-glu-meso-2,6-diaminopimeloyl-D-ala-D-ala + 0.139553 UTP + 0.409798 L-Valine + 0.000330231 Zinc => 52.2462 ADP + 52.2462 H+ + 52.242 Phosphate + 0.749462 Diphosphate